AMP biosynthesis via de novo pathway in Helcobacillus massiliensis

Class: Purine metabolism. Proteins placed by automatic annotation (unreviewed entries).

Sub-pathway: AMP from IMP
Step 1 of 2: adenylosuccinate synthase (EC 6.3.4.4). Genes: purA (FHX50_001333, A0A839QW92)
  IMP + L-aspartate + GTP = N(6)-(1,2-dicarboxyethyl)-AMP + GDP + phosphate + 2 H(+) [RHEA:15753]
Step 2 of 2: adenylosuccinate lyase (EC 4.3.2.2). Genes: FHX50_001534 (A0A839QWM8)
  (2S)-2-[5-amino-1-(5-phospho-beta-D-ribosyl)imidazole-4-carboxamido]succinate = 5-amino-1-(5-phospho-beta-D-ribosyl)imidazole-4-carboxamide + fumarate [RHEA:23920]
  N(6)-(1,2-dicarboxyethyl)-AMP = fumarate + AMP [RHEA:16853]
